EMBL GEMs Listeria booriae FSL A5 0281: Nucleotide Salvage Pathway
Organism: Listeria booriae FSL A5 0281
73 reactions and 35 genes.
The model file names no subsystems; reactions are grouped by the subsystem or pathway that their identifiers have in BiGG, VMH, KEGG or MetaCyc, so a group may be only a fragment of its pathway.

1. Adenylate kinase (ADK1), EC 2.7.4.3
   AMP + ATP <=> 2 ADP  (cytosol)
   Genes: EP57_RS15150 [WP_036088085_1]

2. Cytosine deaminase (CSND), EC 3.5.4.1
   Cytosine + H+ + H2O => Ammonium + Uracil  (cytosol)
   Genes: EP57_RS05650 [WP_036084938_1]

3. Deoxyuridine phosphorylase (DURIPP), EC 2.4.2.4
   Deoxyuridine + Phosphate <=> 2-Deoxy-D-ribose 1-phosphate + Uracil  (cytosol)
   Genes: EP57_RS08660 [WP_036085869_1] or EP57_RS13530 [WP_036087516_1]

4. Purine-nucleoside phosphorylase (Deoxyadenosine) (PUNP2), EC 2.4.2.1
   Deoxyadenosine + Phosphate <=> 2-Deoxy-D-ribose 1-phosphate + Adenine  (cytosol)
   Genes: deoD [WP_036085760_1] or EP57_RS08660 [WP_036085869_1]

5. Purine-nucleoside phosphorylase (Deoxyguanosine) (PUNP4), EC 2.4.2.4
   Deoxyguanosine + Phosphate <=> 2-Deoxy-D-ribose 1-phosphate + Guanine  (cytosol)
   Genes: deoD [WP_036085760_1] or EP57_RS08660 [WP_036085869_1]

6. Purine-nucleoside phosphorylase (Deoxyinosine) (PUNP6), EC 2.4.2.4
   Deoxyinosine + Phosphate <=> 2-Deoxy-D-ribose 1-phosphate + Hypoxanthine  (cytosol)
   Genes: deoD [WP_036085760_1] or EP57_RS08660 [WP_036085869_1]

7. Thymidine phosphorylase (TMDPP), EC 2.4.2.4
   Phosphate + Thymidine <=> 2-Deoxy-D-ribose 1-phosphate + Thymine  (cytosol)
   Genes: EP57_RS13530 [WP_036087516_1]

8. Hypoxanthine phosphoribosyltransferase (Hypoxanthine) (HXPRT), EC 2.4.2.8
   Hypoxanthine + 5-Phospho-alpha-D-ribose 1-diphosphate => IMP + Diphosphate  (cytosol)
   Genes: hpt [WP_036084988_1]

9. Purine-nucleoside phosphorylase (Inosine) (PUNP5), EC 2.4.2.15
   Inosine + Phosphate <=> Hypoxanthine + Alpha-D-Ribose 1-phosphate  (cytosol)
   Genes: deoD [WP_036085760_1] or EP57_RS08660 [WP_036085869_1]

10. Purine-nucleoside phosphorylase (Adenosine) (PUNP1), EC 2.4.2.1
   Adenosine + Phosphate <=> Adenine + Alpha-D-Ribose 1-phosphate  (cytosol)
   Genes: deoD [WP_036085760_1] or EP57_RS08660 [WP_036085869_1]

11. Adenine deaminase (ADD), EC 3.5.4.2
   Adenine + H+ + H2O => Hypoxanthine + Ammonium  (cytosol)
   Genes: ade [WP_036083561_1]

12. Adenine phosphoribosyltransferase (ADPT), EC 2.4.2.8
   Adenine + 5-Phospho-alpha-D-ribose 1-diphosphate => AMP + Diphosphate  (cytosol)
   Genes: EP57_RS14685 [WP_036087895_1]

13. Purine-nucleoside phosphorylase (Guanosine) (PUNP3), EC 2.4.2.15
   Guanosine + Phosphate <=> Guanine + Alpha-D-Ribose 1-phosphate  (cytosol)
   Genes: deoD [WP_036085760_1] or EP57_RS08660 [WP_036085869_1]

14. Guanine phosphoribosyltransferase (GUAPRT), EC 2.4.2.8
   Guanine + 5-Phospho-alpha-D-ribose 1-diphosphate => GMP + Diphosphate  (cytosol)
   Genes: hpt [WP_036084988_1] or EP57_RS14685 [WP_036087895_1]

15. Guanylate kinase (GMP:ATP) (GK1), EC 2.7.4.8
   ATP + GMP <=> ADP + GDP  (cytosol)
   Genes: gmk [WP_036085709_1]

16. 5'-nucleotidase (GMP) (NTD9), EC 3.1.3.5
   GMP + H2O => Guanosine + Phosphate  (cytosol)
   Genes: EP57_RS12310 [WP_036087151_1]

17. Purine-nucleoside phosphorylase (Xanthosine) (PUNP7), EC 2.4.2.1
   Phosphate + Xanthosine <=> Alpha-D-Ribose 1-phosphate + Xanthine  (cytosol)
   Genes: deoD [WP_036085760_1] or EP57_RS08660 [WP_036085869_1]

18. Pyrimidine-nucleoside phosphorylase (uracil) (PYNP2r), EC 2.4.2.3
   Phosphate + Uridine <=> Alpha-D-Ribose 1-phosphate + Uracil  (cytosol)
   Genes: EP57_RS13530 [WP_036087516_1]

19. Uracil phosphoribosyltransferase (UPPRT), EC 2.4.2.9
   5-Phospho-alpha-D-ribose 1-diphosphate + Uracil => Diphosphate + UMP  (cytosol)
   Genes: pyrR [WP_036085746_1] or upp [WP_036087314_1]

20. 5'-nucleotidase (UMP) (NTD2), EC 3.1.3.5
   H2O + UMP => Phosphate + Uridine  (cytosol)
   Genes: EP57_RS12310 [WP_036087151_1]

21. Uridine kinase  ATPUridine (URIK1), EC 2.7.1.48
   ATP + Uridine => ADP + H+ + UMP  (cytosol)
   Genes: udk [WP_036085662_1]

22. UMP kinase (UMPK), EC 2.7.4.4
   ATP + UMP <=> ADP + UDP  (cytosol)
   Genes: pyrH [WP_036085466_1] or cmk [WP_036085853_1]

23. Uridine kinase (GTP:Uridine) (URIK2), EC 2.7.1.48
   GTP + Uridine => GDP + H+ + UMP  (cytosol)
   Genes: udk [WP_036085662_1]

24. Xanthine phosphoribosyltransferase (XPPT), EC 2.4.2.8
   5-Phospho-alpha-D-ribose 1-diphosphate + Xanthine => Diphosphate + Xanthosine 5'-phosphate  (cytosol)
   Genes: EP57_RS08305 [WP_036085790_1] or purR [WP_036088366_1]

25. 5'-nucleotidase (XMP) (NTD10), EC 3.1.3.5
   H2O + Xanthosine 5'-phosphate => Phosphate + Xanthosine  (cytosol)
   Genes: EP57_RS12310 [WP_036087151_1]

26. Cytidylate kinase (CMP) (CYTK1), EC 2.7.4.25
   ATP + CMP <=> ADP + CDP  (cytosol)
   Genes: cmk [WP_036085853_1]

27. Nucleoside-diphosphate kinase (ATP:CDP) (NDPK3), EC 2.7.4.6
   ATP + CDP <=> ADP + CTP  (cytosol)
   Genes: ndk [WP_036085842_1]

28. Nucleoside-triphosphatase (CTP) (NTP5), EC 3.6.1.5
   CTP + H2O => CDP + H+ + Phosphate  (cytosol)
   Genes: rsgA [WP_036085641_1]

29. Ribonucleoside-diphosphate reductase (CDP) (RNDR3), EC 1.17.4.1
   CDP + Reduced thioredoxin => DCDP + H2O + Oxidized thioredoxin  (cytosol)
   Genes: trxA [WP_036085579_1] or (EP57_RS09885 [WP_036086313_1] and EP57_RS09890 [WP_036086316_1])

30. Cytidylate kinase (dCMP) (CYTK2), EC 2.7.4.25
   ATP + DCMP <=> ADP + DCDP  (cytosol)
   Genes: cmk [WP_036085853_1]

31. Nucleoside-diphosphate kinase (ATP:dCDP) (NDPK7), EC 2.7.4.6
   ATP + DCDP <=> ADP + DCTP  (cytosol)
   Genes: ndk [WP_036085842_1]

32. Ribonucleoside triphosphate reductase  CTP (RNTR3), EC 1.17.4.2
   CTP + Reduced thioredoxin => DCTP + H2O + Oxidized thioredoxin  (cytosol)
   Genes: nrdD [WP_036084646_1] or EP57_RS09900 [WP_036086318_1]

33. Deoxyadenylate kinase (DADK), EC 2.7.4.3
   ATP + DAMP <=> ADP + DADP  (cytosol)
   Genes: EP57_RS08410 [WP_036085812_1] or EP57_RS15150 [WP_036088085_1]

34. Nucleoside-diphosphate kinase (ATP:dADP) (NDPK8), EC 2.7.4.6
   ATP + DADP <=> ADP + DATP  (cytosol)
   Genes: ndk [WP_036085842_1]

35. DATP amine hydrolysis (spontaneous) (DATPHs)
   DATP + H+ + H2O => DITP + Ammonium  (cytosol)
   Genes: none (spontaneous)

36. Nucleoside triphosphate pyrophosphorylase (ditp) (NTPP10), EC 3.6.1.66
   DITP + H2O => DIMP + H+ + Diphosphate  (cytosol)
   Genes: EP57_RS07475 [WP_036085571_1]

37. 5'-nucleotidase (dIMP) (NTD12)
   DIMP + H2O => Deoxyinosine + Phosphate  (cytosol)

38. GTP amine hydrolysis (spontaneous) (GTPHs)
   GTP + H+ + H2O => Ammonium + XTP  (cytosol)
   Genes: none (spontaneous)

39. Nucleoside triphosphate pyrophosphorylase (xtp) (NTPP11), EC 3.6.1.66
   H2O + XTP => H+ + Diphosphate + Xanthosine 5'-phosphate  (cytosol)
   Genes: EP57_RS07475 [WP_036085571_1]

40. Nucleoside-diphosphate kinase (ATP:GDP) (NDPK1), EC 2.7.4.6
   ATP + GDP <=> ADP + GTP  (cytosol)
   Genes: ndk [WP_036085842_1]

41. Nucleoside-diphosphate kinase (ATP:UDP) (NDPK2), EC 2.7.4.6
   ATP + UDP <=> ADP + UTP  (cytosol)
   Genes: ndk [WP_036085842_1]

42. Ribonucleoside triphosphate reductase  UTP (RNTR4), EC 1.17.4.2
   Reduced thioredoxin + UTP => DUTP + H2O + Oxidized thioredoxin  (cytosol)
   Genes: nrdD [WP_036084646_1] or EP57_RS09900 [WP_036086318_1]

43. DUTP diphosphatase (DUTPDP), EC 3.6.1.23
   DUTP + H2O => DUMP + H+ + Diphosphate  (cytosol)
   Genes: EP57_RS14240 [WP_036087753_1]

44. 5'-nucleotidase (dUMP) (NTD1), EC 3.1.3.89
   DUMP + H2O => Deoxyuridine + Phosphate  (cytosol)
   Genes: EP57_RS12310 [WP_036087151_1]

45. Deoxyuridine kinase (ATP:Deoxyuridine) (DURIK1), EC 2.7.1.21
   ATP + Deoxyuridine => ADP + DUMP + H+  (cytosol)
   Genes: EP57_RS12805 [WP_036087308_1]

46. Thymidylate synthase (TMDS), EC 2.1.1.45
   DUMP + 5,10-Methylenetetrahydrofolate => 7,8-Dihydrofolate + DTMP  (cytosol)
   Genes: EP57_RS08255 [WP_036085780_1]

47. DTMP kinase (DTMPK), EC 2.7.4.9
   ATP + DTMP <=> ADP + DTDP  (cytosol)
   Genes: tmk [WP_036088301_1]

48. Nucleoside-diphosphate kinase (ATP:dTDP) (NDPK4), EC 2.7.4.6
   ATP + DTDP <=> ADP + DTTP  (cytosol)
   Genes: ndk [WP_036085842_1]

49. 5'-nucleotidase (dTMP) (NTD5), EC 3.1.3.89
   DTMP + H2O => Phosphate + Thymidine  (cytosol)
   Genes: EP57_RS12310 [WP_036087151_1]

50. Thymidine kinase (ATP:thymidine) (TMDK1), EC 2.7.1.21
   ATP + Thymidine => ADP + DTMP + H+  (cytosol)
   Genes: EP57_RS12805 [WP_036087308_1]

51. Uridylate kinase (dUMP) (URIDK2r), EC 2.7.4.9
   ATP + DUMP <=> ADP + DUDP  (cytosol)
   Genes: pyrH [WP_036085466_1] or cmk [WP_036085853_1] or tmk [WP_036088301_1]

52. Nucleoside-diphosphate kinase (ATP:dUDP) (NDPK6), EC 2.7.4.6
   ATP + DUDP <=> ADP + DUTP  (cytosol)
   Genes: ndk [WP_036085842_1]

53. Nicotinate-nucleotide adenylyltransferase (NNATr), EC 2.7.7.18
   ATP + H+ + Nicotinate D-ribonucleotide <=> Deamino-NAD+ + Diphosphate  (cytosol)
   Genes: WP_052167589.1

54. 5'-nucleotidase (dCMP) (NTD3), EC 3.1.3.89
   DCMP + H2O => Deoxycytidine + Phosphate  (cytosol)
   Genes: EP57_RS12310 [WP_036087151_1]

55. Deoxycytidine deaminase (DCYTD), EC 3.5.4.5
   Deoxycytidine + H+ + H2O => Deoxyuridine + Ammonium  (cytosol)
   Genes: EP57_RS06265 [WP_036085268_1]

56. 5'-nucleotidase (CMP) (NTD4), EC 3.1.3.91
   CMP + H2O => Cytidine + Phosphate  (cytosol)
   Genes: EP57_RS12310 [WP_036087151_1]

57. Cytidine deaminase (CYTD), EC 3.5.4.5
   Cytidine + H+ + H2O => Ammonium + Uridine  (cytosol)
   Genes: EP57_RS06265 [WP_036085268_1]

58. ATP:cytidine 5'-phosphotransferase (CYTDK1), EC 2.7.1.48
   ATP + Cytidine => ADP + CMP + H+  (cytosol)
   Genes: udk [WP_036085662_1]

59. Cytidine kinase (GTP) (CYTDK2), EC 2.7.1.48
   Cytidine + GTP => CMP + GDP + H+  (cytosol)
   Genes: udk [WP_036085662_1]

60. 5'-nucleotidase (dAMP) (NTD6), EC 3.1.3.89
   DAMP + H2O => Deoxyadenosine + Phosphate  (cytosol)
   Genes: EP57_RS12310 [WP_036087151_1]

61. 5'-nucleotidase (AMP) (NTD7), EC 3.1.3.5
   AMP + H2O => Adenosine + Phosphate  (cytosol)
   Genes: EP57_RS12310 [WP_036087151_1]

62. Nucleoside-triphosphatase (ITP) (NTP10), EC 3.6.1.5
   H2O + ITP => H+ + IDP + Phosphate  (cytosol)
   Genes: rsgA [WP_036085641_1]

63. Nucleoside-triphosphatase (GTP) (NTP3), EC 3.6.5.6
   GTP + H2O => GDP + H+ + Phosphate  (cytosol)
   Genes: rsgA [WP_036085641_1]

64. Nucleoside triphosphate pyrophosphorylase (gtp) (NTPP2), EC 3.6.1.8
   GTP + H2O => GMP + H+ + Diphosphate  (cytosol)
   Genes: EP57_RS03115 [WP_036084164_1] or ytkD [WP_036087620_1] or EP57_RS14045 [WP_036087684_1]

65. Ribonucleoside-diphosphate reductase (ADP) (RNDR1), EC 1.17.4.1
   ADP + Reduced thioredoxin => DADP + H2O + Oxidized thioredoxin  (cytosol)
   Genes: trxA [WP_036085579_1] or (EP57_RS09885 [WP_036086313_1] and EP57_RS09890 [WP_036086316_1])

66. Ribonucleoside-diphosphate reductase (GDP) (RNDR2), EC 1.17.4.1
   GDP + Reduced thioredoxin => DGDP + H2O + Oxidized thioredoxin  (cytosol)
   Genes: trxA [WP_036085579_1] or (EP57_RS09885 [WP_036086313_1] and EP57_RS09890 [WP_036086316_1])

67. Deoxyguanylate kinase (dGMP:ATP) (DGK1), EC 2.7.4.8
   ATP + DGMP <=> ADP + DGDP  (cytosol)
   Genes: gmk [WP_036085709_1]

68. Nucleoside-diphosphate kinase (ATP:dGDP) (NDPK5), EC 2.7.4.6
   ATP + DGDP <=> ADP + DGTP  (cytosol)
   Genes: ndk [WP_036085842_1]

69. Nucleoside triphosphate pyrophosphorylase (dgtp) (NTPP1), EC 3.6.1.19
   DGTP + H2O => DGMP + H+ + Diphosphate  (cytosol)
   Genes: EP57_RS03115 [WP_036084164_1] or ytkD [WP_036087620_1] or EP57_RS14045 [WP_036087684_1]

70. 5'-nucleotidase (dGMP) (NTD8), EC 3.1.3.89
   DGMP + H2O => Deoxyguanosine + Phosphate  (cytosol)
   Genes: EP57_RS12310 [WP_036087151_1]

71. Ribonucleoside-diphosphate reductase (UDP) (RNDR4), EC 1.17.4.1
   Reduced thioredoxin + UDP => DUDP + H2O + Oxidized thioredoxin  (cytosol)
   Genes: trxA [WP_036085579_1] or (EP57_RS09885 [WP_036086313_1] and EP57_RS09890 [WP_036086316_1])

72. Ribonucleoside triphosphate reductase  ATP (RNTR1), EC 1.17.4.2
   ATP + Reduced thioredoxin => DATP + H2O + Oxidized thioredoxin  (cytosol)
   Genes: nrdD [WP_036084646_1] or EP57_RS09900 [WP_036086318_1]

73. Ribonucleoside triphosphate reductase  GTP (RNTR2), EC 1.17.4.2
   GTP + Reduced thioredoxin => DGTP + H2O + Oxidized thioredoxin  (cytosol)
   Genes: nrdD [WP_036084646_1] or EP57_RS09900 [WP_036086318_1]

Genes: ade, EP57_RS15150, EP57_RS14685, EP57_RS05650, EP57_RS06265, udk, cmk, EP57_RS08410, gmk, tmk, EP57_RS12805, EP57_RS08660, EP57_RS13530, EP57_RS14240, hpt, ndk, WP_052167589.1, EP57_RS12310, rsgA, EP57_RS03115, ytkD, EP57_RS14045, EP57_RS07475, deoD, trxA, EP57_RS09885, EP57_RS09890, nrdD, EP57_RS09900, EP57_RS08255, pyrH, pyrR, upp, EP57_RS08305, purR